Protoporphyrin-IX biosynthesis in Leifsonia tongyongensis

Class: Porphyrin-containing compound metabolism. Proteins placed by automatic annotation (unreviewed entries).

Sub-pathway: 5-aminolevulinate from L-glutamyl-tRNA(Glu)
Step 1 of 2: glutamyl-tRNA reductase (EC 1.2.1.70). Genes: hemA (G3T36_06600, A0A6L9XWX6)
  (S)-4-amino-5-oxopentanoate + tRNA(Glu) + NADP(+) = L-glutamyl-tRNA(Glu) + NADPH + H(+) [RHEA:12344]
Step 2 of 2: glutamate-1-semialdehyde 2,1-aminomutase (EC 5.4.3.8). Genes: hemL (G3T36_06655, A0A6L9XVV3)
  (S)-4-amino-5-oxopentanoate = 5-aminolevulinate [RHEA:14265]

Sub-pathway: coproporphyrinogen-III from 5-aminolevulinate
Step 1 of 4: porphobilinogen synthase (EC 4.2.1.24). Genes: hemB (G3T36_06650, A0A6L9XWY6)
  2 5-aminolevulinate = porphobilinogen + 2 H2O + H(+) [RHEA:24064]
Step 3 of 4: uroporphyrinogen-III synthase (EC 4.2.1.75). Genes: G3T36_06645 (A0A6L9XWG6)
  hydroxymethylbilane = uroporphyrinogen III + H2O [RHEA:18965]
Step 4 of 4: uroporphyrinogen decarboxylase (EC 4.1.1.37). Genes: hemE (G3T36_06605, A0A6L9XVU6)
  uroporphyrinogen III + 4 H(+) = coproporphyrinogen III + 4 CO2 [RHEA:19865]
